L-valine biosynthesis in Jeotgalicoccus halotolerans

Class: Amino-acid biosynthesis. Proteins placed by automatic annotation (unreviewed entries).

Sub-pathway: L-valine from pyruvate
Step 1 of 4: acetolactate synthase (EC 2.2.1.6). Genes: DFR63_2357 (A0A3E0AQZ9), DFR63_2358 (A0A3E0AR16)
  2 pyruvate + H(+) = (2S)-2-acetolactate + CO2 [RHEA:25249]
Step 2 of 4: ketol-acid reductoisomerase (NADP(+)) (EC 1.1.1.86); ketol-acid reductoisomerase [NAD(P)(+)] (EC 1.1.1.383). Genes: ilvC (DFR63_2359, A0A3E0AUL6)
  (2R)-2,3-dihydroxy-3-methylbutanoate + NADP(+) = (2S)-2-acetolactate + NADPH + H(+) [RHEA:22068]
  (2R,3R)-2,3-dihydroxy-3-methylpentanoate + NADP(+) = (S)-2-ethyl-2-hydroxy-3-oxobutanoate + NADPH + H(+) [RHEA:13493]
Step 3 of 4: dihydroxy-acid dehydratase (EC 4.2.1.9). Genes: ilvD (DFR63_2356, A0A3E0AR14)
  (2R,3R)-2,3-dihydroxy-3-methylpentanoate = (S)-3-methyl-2-oxopentanoate + H2O [RHEA:27694]
  (2R)-2,3-dihydroxy-3-methylbutanoate = 3-methyl-2-oxobutanoate + H2O [RHEA:24809]
Step 4 of 4: branched-chain-amino-acid transaminase (EC 2.6.1.42). Genes: DFR63_1342 (A0A3E0AWX7)
  L-valine + 2-oxoglutarate = 3-methyl-2-oxobutanoate + L-glutamate [RHEA:24813]
  L-leucine + 2-oxoglutarate = 4-methyl-2-oxopentanoate + L-glutamate [RHEA:18321]
  L-isoleucine + 2-oxoglutarate = (S)-3-methyl-2-oxopentanoate + L-glutamate [RHEA:24801]
